Pathway: Starch and sucrose metabolism - Levilactobacillus suantsaii
KEGG pathway lsua00500
Organism: Levilactobacillus suantsaii (Prokaryotes > Bacteria > Bacilli > Levilactobacillus)
Genes are placed on KEGG's reference pathway by orthology. The organism may not use every step.
Only part of this genome's gene assignments is listed here.
Class: Metabolism > Carbohydrate metabolism

[Reactions]
D-Glucose 1-phosphate => UDP-glucose. UTP + D-Glucose 1-phosphate <=> Diphosphate + UDP-glucose (R00289, EC 2.7.7.9). Catalysed by UTP--glucose-1-phosphate uridylyltransferase: galU (H3M12_06405).
D-Glucose 1-phosphate <=> D-Glucose 6-phosphate (R08639, EC 5.4.2.2). Catalysed by phosphoglucomutase: H3M12_00480.
D-Glucose => D-Glucose 6-phosphate. ATP + D-Glucose <=> ADP + D-Glucose 6-phosphate (R00299, EC 2.7.1.2). Catalysed by glucokinase: H3M12_10050.
alpha,alpha-Trehalose => D-Glucose + beta-D-Glucose 1-phosphate. alpha,alpha-Trehalose + Orthophosphate <=> D-Glucose + beta-D-Glucose 1-phosphate (R02727, EC 2.4.1.64). Catalysed by alpha,alpha-trehalose phosphorylase: H3M12_03260.
beta-D-Glucose 1-phosphate <=> D-Glucose 6-phosphate (R11310, EC 5.4.2.6). Catalysed by beta-phosphoglucomutase: H3M12_00535, pgmB (H3M12_07635).
D-Glucose 6-phosphate <=> D-Fructose 6-phosphate (R00771, EC 5.3.1.9). Catalysed by glucose-6-phosphate isomerase: H3M12_06810.
Cellobiose => D-Glucose. Cellobiose + H2O <=> 2 D-Glucose (R00306, EC 3.2.1.21). Catalysed by beta-glucosidase: H3M12_00735, H3M12_01170.
Cellobiose => 6-Phospho-beta-D-glucosyl-(1,4)-D-glucose. Protein N(pi)-phospho-L-histidine + Cellobiose <=> Protein histidine + 6-Phospho-beta-D-glucosyl-(1,4)-D-glucose (R11172, EC 2.7.1.205). Catalysed by cellobiose PTS system EIIA component: H3M12_05860; cellobiose PTS system EIIB component: H3M12_05855.
Cellodextrin => Cellobiose + D-Glucose. Cellodextrin + (n-2) H2O <=> (n-2) D-Glucose + Cellobiose (R02887, EC 3.2.1.21). Catalysed by beta-glucosidase: H3M12_00735, H3M12_01170.
Maltose => D-Glucose. Maltose + H2O <=> 2 D-Glucose (R00028, EC 3.2.1.20). Catalysed by alpha-glucosidase: H3M12_02125, H3M12_11970.
Maltose => D-Glucose + beta-D-Glucose 1-phosphate. Maltose + Orthophosphate <=> D-Glucose + beta-D-Glucose 1-phosphate (R01555, EC 2.4.1.8). Catalysed by maltose phosphorylase: H3M12_04950.
Dextrin => D-Glucose. Dextrin + H2O <=> D-Glucose + Dextrin (R01791, EC 3.2.1.10). Catalysed by oligo-1,6-glucosidase: H3M12_07765.
Sucrose => D-Glucose + D-Fructose. Sucrose + H2O <=> D-Fructose + D-Glucose (R00801, EC 3.2.1.10, 3.2.1.20). Catalysed by oligo-1,6-glucosidase: H3M12_07765; alpha-glucosidase: H3M12_02125, H3M12_11970.
D-Fructose => D-Fructose 6-phosphate. ATP + D-Fructose <=> ADP + D-Fructose 6-phosphate (R00760, EC 2.7.1.4). Catalysed by fructokinase: H3M12_03230.
Isomaltose => D-Glucose. Isomaltose + H2O <=> alpha-D-Glucose + D-Glucose (R01718, EC 3.2.1.10). Catalysed by oligo-1,6-glucosidase: H3M12_07765.
beta-D-Glucoside => D-Glucose. beta-D-Glucoside + H2O <=> D-Glucose + ROH (R03527, EC 3.2.1.21). Catalysed by beta-glucosidase: H3M12_00735, H3M12_01170.
